# Bacterial chemotaxis - Citrifermentans bremense
KEGG pathway gbn02030
Organism: Citrifermentans bremense (Prokaryotes > Bacteria > Thermodesulfobacteriota > Citrifermentans)
Derived from the reference map by orthology, which does not show that the pathway is active here.
Class: Cellular Processes > Cell motility

Chemotaxis is the process by which cells sense chemical gradients in their environment and then move towards more favorable conditions. In chemotaxis, events at the receptors control autophosphorylation of the CheA histidine kinase, and the phosphohistidine is the substrate for the response regulator CheY, which catalyzes the transfer of the phosphoryl group to a conserved aspartate. The resulting CheY-P can interact with the switch mechanism in the motor. This interaction causes a change in behavior, such as in direction or speed of rotation of flagella.

[Interactions and regulation (reference wiring, genes placed by orthology)]
* cheA_1 group (cheA_1, cheA44H, cheA40H, cheA34H_1, cheA34H_2, cheA_2, cheA64H, GEOBRER4_18510 [cheA], GEOBRER4_22320 [cheA]) activates cheY44H group (cheY44H, cheY40H-1, cheY40H-4, cheY_1, cheY_2, cheY34H-1, cheY64H-1, GEOBRER4_03570 [cheY], GEOBRER4_21080 [cheY]), cheB_1 group (cheB_1, cheB3, cheB_2, cheB_3, cheB2, cheB1_1, cheB64H-2, cheB1_2) and cheV by phosphorylation.
* cheB_1 group activates and inhibits mcp34H-6 group (mcp34H-6, mcp40H-2, mcp44H, mcp34H-2, mcp34H-7, mcp34H-3, mcp40H-14, mcp40H-5, mcp40H-23, GEOBRER4_02180 [mcp], mcp40H-7_1, GEOBRER4_06880 [mcp], GEOBRER4_07360 [mcp], mcp40H-26_1, mcp40H-4_1, GEOBRER4_10500 [mcp], GEOBRER4_12450 [mcp], GEOBRER4_12470 [mcp], GEOBRER4_13700 [mcp], mcp40H-26_2, mcp40H-4_2, GEOBRER4_23640 [mcp], GEOBRER4_27530 [mcp], GEOBRER4_30960 [mcp], mcp40H-7_2) by demethylation.
* mcp34H-6 group activates the complex of cheW_1 group (cheW_1, cheW40H-1, cheW40H-2, cheW34H-1, cheW_2, GEOBRER4_06300 [cheW], GEOBRER4_18530 [cheW], GEOBRER4_18550 [cheW], cheW64H-1_1, GEOBRER4_22300 [cheW], cheW64H-1_2, cheW64H-1_3) + cheA_1 group.
* cheY44H group acts indirectly on the complex of fliN + fliM + fliG.
* cheY44H group dissociates from cheC44H.
* cheC44H binds cheD2/cheD1/cheD.
* cheD2/cheD1/cheD activates mcp34H-6 group.
* The complex of fliN + fliM + fliG acts indirectly on the complex of motA + motB/GEOBRER4_27130 [motB].
* cheR44H group (cheR44H, cheR40H, cheR34H, cheR2, cheR64H, GEOBRER4_05310 [cheR], GEOBRER4_12460 [cheR], GEOBRER4_17220 [cheR], GEOBRER4_18540 [cheR], GEOBRER4_22290 [cheR]) activates and inhibits mcp34H-6 group by methylation.
* cheX64H_1/cheX64H_2 inhibits cheY44H group by dephosphorylation.
* fliN inhibits cheY44H group by dephosphorylation.

[Genes]
* GEOBRER4_05310: protein-glutamate O-methyltransferase [K00575; EC 2.1.1.80]
* cheR44H (GEOBRER4_06320): chemotaxis protein CheR [K00575; EC 2.1.1.80]
* cheR40H (GEOBRER4_07530): chemotaxis protein methyltransferase [K00575; EC 2.1.1.80]
* GEOBRER4_12460: hypothetical protein [K00575; EC 2.1.1.80]
* GEOBRER4_17220: hypothetical protein [K00575; EC 2.1.1.80]
* GEOBRER4_18540: protein-glutamate O-methyltransferase [K00575; EC 2.1.1.80]
* GEOBRER4_22290: hypothetical protein [K00575; EC 2.1.1.80]
* cheR34H (GEOBRER4_25400): chemotaxis protein methyltransferase [K00575; EC 2.1.1.80]
* cheR2 (GEOBRER4_30970): chemotaxis protein methyltransferase 2 [K00575; EC 2.1.1.80]
* cheR64H (GEOBRER4_38280): chemotaxis protein methyltransferase [K00575; EC 2.1.1.80]
* fliG (GEOBRER4_37290): flagellar motor switch protein FliG [K02410]
* fliM (GEOBRER4_37180): flagellar motor switch protein FliM [K02416]
* fliN (GEOBRER4_37170): flagellar motor switch protein FliN [K02417]
* motA (GEOBRER4_36290): flagellar motor protein [K02556]
* GEOBRER4_27130: hypothetical protein [K02557]
* motB (GEOBRER4_36300): flagellar basal body stator protein MotB [K02557]
* mcp34H-6 (GEOBRER4_02100): chemotaxis protein [K03406]
* GEOBRER4_02180: hypothetical protein [K03406]
* mcp40H-2 (GEOBRER4_04650): methyl-accepting chemotaxis protein [K03406]
* mcp40H-7_1 (GEOBRER4_05290): methyl-accepting chemotaxis protein [K03406]
* mcp44H (GEOBRER4_06310): methyl-accepting chemotaxis protein [K03406]
* GEOBRER4_06880: hypothetical protein [K03406]
* GEOBRER4_07360: hypothetical protein [K03406]
* mcp40H-26_1 (GEOBRER4_07960): methyl-accepting chemotaxis protein [K03406]
* mcp34H-2 (GEOBRER4_09190): chemotaxis protein [K03406]
* mcp40H-4_1 (GEOBRER4_10060): methyl-accepting chemotaxis protein [K03406]
* GEOBRER4_10500: hypothetical protein [K03406]
* GEOBRER4_12450: hypothetical protein [K03406]
* GEOBRER4_12470: hypothetical protein [K03406]
* GEOBRER4_13700: hypothetical protein [K03406]
* mcp34H-7 (GEOBRER4_13770): methyl-accepting chemotaxis protein [K03406]
* mcp34H-3 (GEOBRER4_14040): methyl-accepting chemotaxis protein [K03406]
* mcp40H-14 (GEOBRER4_18990): methyl-accepting chemotaxis protein [K03406]
* mcp40H-26_2 (GEOBRER4_21070): methyl-accepting chemotaxis protein [K03406]
* mcp40H-4_2 (GEOBRER4_23470): methyl-accepting chemotaxis protein [K03406]
* GEOBRER4_23640: hypothetical protein [K03406]
* GEOBRER4_27530: hypothetical protein [K03406]
* GEOBRER4_30960: methyl-accepting chemotaxis protein [K03406]
* mcp40H-7_2 (GEOBRER4_33210): methyl-accepting chemotaxis protein [K03406]
* mcp40H-5 (GEOBRER4_34790): chemotaxis protein [K03406]
* mcp40H-23 (GEOBRER4_37680): methyl-accepting chemotaxis protein [K03406]
* cheA_1 (GEOBRER4_05320): chemotaxis protein A [K03407; EC 2.7.13.3]
* cheA44H (GEOBRER4_06280): chemotaxis protein CheA [K03407; EC 2.7.13.3]
* cheA40H (GEOBRER4_07460): chemotaxis protein CheA [K03407; EC 2.7.13.3]
* cheA34H_1 (GEOBRER4_12510): chemotaxis protein CheA [K03407; EC 2.7.13.3]
* GEOBRER4_18510: transcriptional regulator [K03407; EC 2.7.13.3]
* GEOBRER4_22320: hypothetical protein [K03407; EC 2.7.13.3]
* cheA34H_2 (GEOBRER4_25410): chemotaxis protein CheA [K03407; EC 2.7.13.3]
* cheA_2 (GEOBRER4_30940): chemotaxis protein CheA [K03407; EC 2.7.13.3]
* cheA64H (GEOBRER4_38270): chemotaxis protein CheA [K03407; EC 2.7.13.3]
* cheW_1 (GEOBRER4_05270): chemotaxis protein CheW [K03408]
* GEOBRER4_06300: hypothetical protein [K03408]
* cheW40H-1 (GEOBRER4_07480): chemotaxis protein CheW [K03408]
* cheW40H-2 (GEOBRER4_07500): chemotaxis protein CheW [K03408]
* cheW34H-1 (GEOBRER4_10480): chemotaxis protein CheW [K03408]
* GEOBRER4_18530: hypothetical protein [K03408]
* GEOBRER4_18550: chemotaxis protein CheW [K03408]
* cheW64H-1_1 (GEOBRER4_20910): chemotaxis protein CheW [K03408]
* GEOBRER4_22300: chemotaxis protein CheW [K03408]
* cheW_2 (GEOBRER4_30950): chemotaxis protein CheW [K03408]
* cheW64H-1_2 (GEOBRER4_37790): chemotaxis protein CheW [K03408]
* cheW64H-1_3 (GEOBRER4_38260): chemotaxis protein CheW [K03408]
* cheX64H_1 (GEOBRER4_09330): chemotaxis protein CheX [K03409]
* cheX64H_2 (GEOBRER4_37360): chemotaxis protein CheX [K03409]
* cheC44H (GEOBRER4_06270): chemotaxis protein CheC [K03410]
* cheD2 (GEOBRER4_25390): chemotaxis protein CheD [K03411; EC 3.5.1.44]
* cheD1 (GEOBRER4_27430): chemotaxis protein CheD [K03411; EC 3.5.1.44]
* cheD (GEOBRER4_30980): chemotaxis protein CheD [K03411; EC 3.5.1.44]
* cheB_1 (GEOBRER4_05300): chemotaxis response regulator protein-glutamate methylesterase [K03412; EC 3.1.1.61, 3.5.1.44]
* cheB3 (GEOBRER4_07540): chemotaxis response regulator protein-glutamate methylesterase of group 3 operon [K03412; EC 3.1.1.61, 3.5.1.44]
* cheB_2 (GEOBRER4_18500): chemotaxis response regulator protein-glutamate methylesterase [K03412; EC 3.1.1.61, 3.5.1.44]
* cheB_3 (GEOBRER4_22330): chemotaxis response regulator protein-glutamate methylesterase [K03412; EC 3.1.1.61, 3.5.1.44]
* cheB2 (GEOBRER4_25380): chemotaxis response regulator protein-glutamate methylesterase of group 2 operon [K03412; EC 3.1.1.61, 3.5.1.44]
* cheB1_1 (GEOBRER4_30990): chemotaxis response regulator protein-glutamate methylesterase 1 [K03412; EC 3.1.1.61, 3.5.1.44]
* cheB64H-2 (GEOBRER4_31030): chemotaxis protein CheB [K03412; EC 3.1.1.61, 3.5.1.44]
* cheB1_2 (GEOBRER4_38300): chemotaxis response regulator protein-glutamate methylesterase of group 1 operon [K03412; EC 3.1.1.61, 3.5.1.44]
* GEOBRER4_03570: two-component system response regulator [K03413]
* cheY44H (GEOBRER4_06290): response regulator [K03413]
* cheY40H-1 (GEOBRER4_07450): response regulator [K03413]
* cheY40H-4 (GEOBRER4_07560): response regulator [K03413]
* cheY_1 (GEOBRER4_12570): chemotaxis protein CheY [K03413]
* cheY_2 (GEOBRER4_21010): chemotaxis protein CheY [K03413]
* GEOBRER4_21080: response regulator [K03413]
* cheY34H-1 (GEOBRER4_25420): response regulator [K03413]
* cheY64H-1 (GEOBRER4_37370): response regulator [K03413]
* cheV (GEOBRER4_07180): chemotaxis protein CheV [K03415]
